# Protein modification > phosphorylation > protein tyrosine phosphatase (PTP) superfamily > PTP phosphatase (SSU72)

Organism: Vanilla planifolia
Source: MapMan bin assignment (PLAZA 5.0)

Genes assigned to this bin (2):
- HPP92_016144
- HPP92_026203

Identifier: 18.4.24.3
Parent bin: Protein modification > phosphorylation > protein tyrosine phosphatase (PTP) superfamily
